Phosphatidylinositol phosphate biosynthesis in Corynebacterium kutscheri

Class: Phospholipid metabolism. Proteins placed by automatic annotation (unreviewed entries).

Member. Genes: pgsA1 (UL82_05895, A0A0F6TD19)
  a CDP-1,2-diacyl-sn-glycerol + 1D-myo-inositol 3-phosphate = a 1,2-diacyl-sn-glycero-3-phospho-(1D-myo-inositol-3-phosphate) + CMP + H(+) [RHEA:60504]
  1,2-di-(9Z-octadecenoyl)-sn-glycero-3-cytidine-5'-diphosphate + 1D-myo-inositol 3-phosphate = 1,2-di-(9Z-octadecenoyl)-sn-glycero-3-phospho-(1D-myo-inositol-3-phosphate) + CMP + H(+) [RHEA:61216]
